Bhlhe40
Organism: Rattus norvegicus (translated from human by orthology)
Evidence: text mining, prediction, high-throughput screens or automatic expansion of pathway diagrams; not curated as such by hand
Identifier: F7FCF3

Text-mined or predicted regulation:
- A0A0G2JSI8 regulates transcription of Bhlhe40 [HTRIdb, ReMap, DoRothEA confidence D; PMID 20610535]
- A0A8I6A803 induces transcription of Bhlhe40 [ExTRI; PMID 22244086]
- Neurod1 (Neurogenic differentiation factor 1) induces transcription of Bhlhe40 [ExTRI, ReMap, DoRothEA confidence D; PMID 14672706]
- Rara induces transcription of Bhlhe40 [ExTRI; PMID 21867633]
- Transcription factors without a cited paper, each regulates transcription of Bhlhe40: A0A0A0MY02, A0A0G2JXN7, A0A0G2K7Q3, A0A8I5ZJF5, A0A8I5ZW83, A0A8I5ZY95, A0A8I6ADX8, A0A8I6AE94, A0A8I6APA0, A0A8I6GBK7, A6HID6, A6HIJ2, A6HJ62, A6HRJ3, A6HTZ6, A6IHA5, A6IUK8, A6JDG0, A6JIQ4, A6JL60, A6JL80, A6JMJ5, A6JX14, A6K2T4, A6K4S7, A6KCI3, A6KIC0, Adnp, Arid3a, Atf2, Atf7, Cebpd, Creb1, Crem, Cux1, E2f5, E2f6, Eomes, Etv1, Etv4, Etv6, F7EYG9, Fosl1, Foxj2, Foxk2, Foxm1, Foxo1, Foxp2, Grhl2, Hbp1, Hhex, Hinfp, Hmbox1, Ikzf1, Irf2, Irf9, Jund, Kdm5b, Klf1, Klf5, Klf6, Lyl1, Maf, Max, Maz, Meis2, Mxi1, Myc, Mynn, Ncoa3, Nfe2, Nfe2l2, Nfkb1, Nme2, Nr2f2, Nr5a2, Nrf1, Pgr, Pknox1, Prdm1, Prox1, Q6MG87, Rbpj, Relb, Runx1, Runx2, Runx3, Rxra, Setdb1, Smad1, Smad3, Smad4, Smad5, Snai2, Sox11, Sox13, Sox6, Spi1, Srebf1, Stat5b, Tbp, Tcf7, Tcf7l2, Tead2, Tead4, Tfap2a, Tfdp1, Tgif2, Thap1, Usf2, Yy1, Zc3h8, Zeb1, Zeb2, Zfp1007l1, Zfp273l-ps1, Zfp318, Zfp644, Zfp658, Zhx2, Zkscan1, Znf143, Znf24, Znf740, Znf750 [ReMap, DoRothEA confidence D]; A0A0G2K331, Atf3, Esrra, Fosl2, Irf1, Jun, Maff, Nfkb2, Nr4a1, Tcf3 [ARACNe-GTEx, ReMap, DoRothEA confidence C]; A0A8I5ZMQ8, Foxa1, Foxp1, Gata3, Hnf4a, Tfap2c, Zfp263 [PAZAR, DoRothEA confidence D]; A0A8I6AKC1, Nfic [JASPAR, ReMap, DoRothEA confidence C]; A6IBW0, A6JNT8, Bclaf1, Ep300, Rad21, Sirt6 [ENCODE-proximal]; A6IHU9, Esr1, Ets1, Fos, Mitf [PAZAR, ReMap, DoRothEA confidence B]; A6IXY6, Batf, Bcl11a, Cebpb, Ebf1, Mef2a, Mef2c, Nr3c1, Pax5, Sp1, Tcf12 [ENCODE-proximal, ReMap, DoRothEA confidence D]; E2f2 [RegNetwork, TRED, DoRothEA confidence D]; E2f4 [ARACNe-GTEx, PAZAR, ReMap, DoRothEA confidence B]; Gata1, Gata6 [HOCOMOCO, JASPAR, ReMap, DoRothEA confidence C]; Gata2 [HOCOMOCO, JASPAR, PAZAR, DoRothEA confidence C]; Tal1 [HOCOMOCO, PAZAR, ReMap, DoRothEA confidence B]; Zbtb7a [ENCODE-proximal, HOCOMOCO, ReMap, DoRothEA confidence C]